MapMan bin: Multi-process regulation > phosphatidylinositol and inositol phosphate system > biosynthesis > phosphatidylinositol synthase (PIS)
Species: Setaria italica
Database: MapMan bin assignment (PLAZA 5.0)
Identifier: 27.5.1.1
Parent bin: Multi-process regulation > phosphatidylinositol and inositol phosphate system > biosynthesis

Genes assigned to this bin (2):
- Seita.4G267200
- Seita.7G081500
